Carbohydrate metabolism > starch metabolism > degradation
Oryza sativa Japonica Group, MapMan bin assignment (MapMan store resource 541)

Identifier: 3.2.3
Parent bin: Carbohydrate metabolism > starch metabolism
Child terms with annotated genes: Carbohydrate metabolism > starch metabolism > degradation > phosphorylation (4); Carbohydrate metabolism > starch metabolism > degradation > dephosphorylation (4); Carbohydrate metabolism > starch metabolism > degradation > hydrolysis and phosphorolysis (16); Carbohydrate metabolism > starch metabolism > degradation > sugar translocation (2); Carbohydrate metabolism > starch metabolism > degradation > maltose metabolism (2)

Carbohydrate metabolism > starch metabolism > degradation > phosphorylation (4):
- LOC4341105 (alpha-glucan water dikinase, chloroplastic)
- CEBIP (Chitin elicitor-binding protein)
- LOC4350800 (protein LIKE EARLY STARVATION, chloroplastic)
- LOC4352028 (phosphoglucan, water dikinase, chloroplastic-like)

Carbohydrate metabolism > starch metabolism > degradation > dephosphorylation (4):
LOC4345438, LOC4349591, LOC4351304, LOC4331333

Carbohydrate metabolism > starch metabolism > degradation > hydrolysis and phosphorolysis (16):
- LOC4325575 (alpha-amylase 3, chloroplastic)
- LOC4330830 (alpha-amylase-like)
- LOC4330832 (alpha-amylase-like)
- LOC4331577 (beta-amylase 2, chloroplastic-like)
- LOC4335737 (probable alpha-amylase 2)
- LOC4342055 (alpha-amylase isozyme 2A-like)
- LOC4343510 (beta-amylase)
- LOC4343975 (4-alpha-glucanotransferase DPE1, chloroplastic/amyloplastic-like)
- LOC4345812 (alpha-amylase isozyme 3E-like)
- LOC4345814 (alpha-amylase isozyme 3D-like)
- LOC4347262 (alpha-amylase isozyme 3A-like)
- LOC4347903 (beta-amylase 2, chloroplastic)
- LOC4348840 (beta-amylase 1, chloroplastic-like)
- LOC4349417 (beta-amylase 3, chloroplastic)
- LOC9267841 (beta-amylase Tri a 17)
- LOC_Os09g28420

Carbohydrate metabolism > starch metabolism > degradation > sugar translocation (2):
LOC4325804, LOC4336889

Carbohydrate metabolism > starch metabolism > degradation > maltose metabolism (2):
LOC4344192, LOC4324810
